Fructose and mannose metabolism in Enterococcus saccharolyticus 30 1
Subsystem of AGORA2 Enterococcus saccharolyticus 30 1, a genome-scale metabolic model of Enterococcus saccharolyticus 30 1, version 2.01. It holds 21 reactions and 41 genes.

reaction | equation | compartment | EC | gene rule | PMID
A6PT: ATP:D-allose 6-phosphotransferase | D-Allose + ATP <=> ADP + D-Allose 6-phosphate + H+ | cytosol | - | WP_005469898.1 | -
ETLPT: ATP:erythritol 4-phosphotransferase | ATP + Erythritol <=> ADP + D-Erythritol 4-phosphate | cytosol | - | HMPREF9478_RS07295 or WP_003127402.1 | -
FK: Fucokinase | ATP + L-fucose => ADP + L-Fucose 1-phosphate + H+ | cytosol | 2.7.1.52 | WP_003125850.1 or HMPREF9478_RS04195 or HMPREF9478_RS06510 or WP_003126439.1 | -
M1PD: mannitol-1-phosphate 5-dehydrogenase | D-Mannitol 1-phosphate + NAD+ <=> D-Fructose 6-phosphate + H+ + NADH | cytosol | 1.1.1.17 | (HMPREF9478_RS00090 or WP_003128816.1) or (WP_003128816.1 or HMPREF9478_RS00090) | -
ADP1P: ADP:D-fructose-6-phosphate 1-phosphotransferase | ADP + D-Fructose 6-phosphate <=> AMP + D-Fructose 1,6-bisphosphate + H+ | cytosol | - | HMPREF9478_RS03380 or WP_034704434.1 | -
ITPF6PT: ITP:D-fructose-6-phosphate 1-phosphotransferase | D-Fructose 6-phosphate + ITP(3-) <=> D-Fructose 1,6-bisphosphate + H+ + IDP(3-) | cytosol | - | HMPREF9478_RS12095 or HMPREF9478_RS04260 | -
F6PE4PL: D-Fructose-6-phosphate D-erythrose-4-phosphate-lyase | D-Fructose 6-phosphate + phosphate => Acetyl phosphate + D-Erythrose 4-phosphate + H2O | cytosol | 4.1.2.22 | HMPREF9478_RS01970 | -
MAN6PI: Mannose-6-Phosphate Isomerase | D-Mannose 6-phosphate <=> D-Fructose 6-phosphate | cytosol | 5.3.1.8 | HMPREF9478_RS02595 or HMPREF9478_RS01850 or WP_003128154.1 | -
r0191: UTP:D-Fructose-6-Phosphate 1-Phosphotransferase | D-Fructose 6-phosphate + UTP => D-Fructose 1,6-bisphosphate + H+ + UDP | cytosol | - | HMPREF9478_RS04260 or HMPREF9478_RS12095 | -
MANA4: Alpha-galactosidase (EC 3.2.1.22) | H2O + mannotriose (beta-1,4) <=> D-Galactose + Melibiose | cytosol | 3.2.1.22 | WP_005470848.1 or HMPREF9478_RS04470 or WP_005470911.1 or HMPREF9478_RS00460 or HMPREF9478_RS04765 | -
MNLOR: mannitol:NAD+ 1-oxidoreductase | D-Mannitol + NAD+ <=> H+ + D-Mannose + NADH | cytosol | - | WP_005472455.1 | -
HEX4: Hexokinase (D-Mannose:ATP) | ATP + D-Mannose => ADP + H+ + D-Mannose 6-phosphate | cytosol | 2.7.1.1, 2.7.1.7 | - | -
PMANM: Phosphomannomutase | D-Mannose 1-phosphate <=> D-Mannose 6-phosphate | cytosol | 5.4.2.8 | HMPREF9478_RS12690 or HMPREF9478_RS02915 or WP_005470415.1 | -
RMPA: Rhamnulose-1-phosphate aldolase | L-Rhamnulose 1-phosphate <=> Dihydroxyacetone phosphate + (S)-lactaldehyde | cytosol | 4.1.2.19 | HMPREF9478_RS01970 | -
FBA2: D-Fructose 1-Phosphate D-Glyceraldehyde-3-Phosphate-Lyase | D-Fructose 1-phosphate <=> Dihydroxyacetone phosphate + D-Glyceraldehyde | cytosol | 4.1.2.13 | HMPREF9478_RS03055 or HMPREF9478_RS07230 or HMPREF9478_RS00965 | -
TRIOK: Triokinase | ATP + D-Glyceraldehyde => ADP + Glyceraldehyde 3-phosphate + H+ | cytosol | 2.7.1.28 | HMPREF9478_RS05350 or WP_003126161.1 | -
SCALDOR: salicylaldehyde:NAD+ oxidoreductase | H2O + NAD+ + Salicylaldehyde <=> 2 H+ + NADH + Salicylic acid, o-Hydroxybenzoic acid | cytosol | - | WP_005472640.1 or HMPREF9478_RS11710 | -
XYLI2: xylose isomerase | D-glucose <=> D-Fructose | cytosol | 5.3.1.5 | (WP_003128726.1 or WP_005470141.1 or HMPREF9478_RS03350 or WP_005470534.1 or HMPREF9478_RS01985) or (WP_005472008.1 or HMPREF9478_RS08905) | -
HEX7: Hexokinase (D-Fructose:ATP) | ATP + D-Fructose => ADP + D-Fructose 6-phosphate + H+ | cytosol | 2.7.1.1, 2.7.1.4 | - | -
KHK: Ketohexokinase | ATP + D-Fructose => ADP + D-Fructose 1-phosphate + H+ | cytosol | 2.7.1.3 | HMPREF9478_RS01105 | -
r0612: UTP:D-Tagatose 6-phosphate 1-phosphotransferase | D-Tagatose 6-phosphate + UTP <=> H+ + D-Tagatose 1,6-biphosphate + UDP | cytosol | - | HMPREF9478_RS12095 or HMPREF9478_RS04260 | -